Organism: Bos taurus

Inferred computationally, by protein orthology, from the curated human pathway; names of forms and residue numbers follow that pathway's proteins.

Steps:

(1) Activation of APC/C:Cdc20 by dissociation of Cdc20:phospho-APC/C from Cdc20:phospho-APC/C:Mad2:Bub3:BubR1
Inputs: MCC:APC/C complex
Outputs: CDC20:p-APC/C + hBUBR1:hBUB3:MAD2* complex
Takes place in: cytosol
Where:
  MCC:APC/C complex = complex of Mitotic checkpoint complex, phosphorylated anaphase promoting complex (APC/C)
  Mitotic checkpoint complex = complex of BUB1B, CDC20, BUB3, LOC780876
  phosphorylated anaphase promoting complex (APC/C) = complex of ANAPC1, CDC27, ANAPC5, ANAPC15, ANAPC4, ANAPC2, UBE2S, CDC16, ANAPC10, Homologues of ANAPC11, CDC23, UBE2E1, UBE2C, UBE2D1, ANAPC7, CDC26, ANAPC16
  Homologues of ANAPC11 = any of A0A3Q1M862, ANAPC11
  CDC20:p-APC/C = complex of phosphorylated anaphase promoting complex (APC/C), CDC20
  hBUBR1:hBUB3:MAD2* complex = complex of BUB1B, BUB3, LOC780876
PMID: 11535616
Follows, from another pathway: Binding of the MCC complex to the APC/C complex; Degradation multiubiquitinated Cyclin A
Leads on, in another pathway, to: Association of Cyclin B:Cdc2 with Cdc20:APC/C complex; Dissociation of Cdc20 from APC/C complex; Association of Securin with Cdc20:APC/C complex

Members (sub-pathways included) (63): A0A3Q1M862, ADRM1, ANAPC1, ANAPC10, ANAPC11, ANAPC15, ANAPC16, ANAPC2, ANAPC4, ANAPC5, ANAPC7, BUB1B, BUB3, CCNA1, CCNA2, CCNB1, CDC16, CDC20, CDC23, CDC26, CDC27, CDK1, G3N089, LOC780876, NEK2, PSMA1, PSMA2, PSMA3, PSMA4, PSMA5, PSMA6, PSMA7, PSMB1, PSMB2, PSMB3, PSMB4, PSMB5, PSMB6, PSMB7, PSMC1, PSMC2, PSMC3, PSMC4, PSMC5, PSMC6, PSMD1, PSMD11, PSMD12, PSMD13, PSMD14, PSMD2, PSMD3, PSMD6, PSMD7, PSMD8, RPS27A, UBA52, UBB, UBC, UBE2C, UBE2D1, UBE2E1, UBE2S

Pathway: APC/C:Cdc20 mediated degradation of mitotic proteins
Reactome R-BTA-176409; GO: regulation of exit from mitosis (GO:0007096)

Part of: Activation of APC/C and APC/C:Cdc20 mediated degradation of mitotic proteins
Child pathways:
- APC/C:Cdc20 mediated degradation of Securin
- APC/C:Cdc20 mediated degradation of Cyclin B
- APC:Cdc20 mediated degradation of cell cycle proteins prior to satisfation of the cell cycle checkpoint

PMID: 10465783, 15949434